One subsystem of EMBL GEMs Sulfitobacter pontiacus DSM 10014, a genome-scale metabolic model of Sulfitobacter pontiacus DSM 10014: 3 reactions and 1 gene.
The model file names no subsystems; reactions are grouped by the subsystem or pathway that their identifiers have in BiGG, VMH, KEGG or MetaCyc, so a group may be only a fragment of its pathway.

1. Dihydroneopterin aldolase
   Dihydroneopterin → Glycolaldehyde + 2 Amino 4 hydroxy 6 hydroxymethyl 7 8 dihydropteridine  (cytosol)

2. Dihydropteroate synthase
   4-Aminobenzoate + 2 Amino 4 hydroxy 6 hydroxymethyl 7 8 dihydropteridine → Dihydropteroate + H2O  (cytosol)
   Genes: folP [WP_074634513_1]

3. PABB, EC 2.6.1.85
   Chorismate + Ammonium → 4-amino-4-deoxychorismate + H2O  (cytosol)

Subsystem: Folate biosynthesis